# RNA processing > RNA 5'-end capping

Organism: Actinidia chinensis
Source: MapMan bin assignment (PLAZA 5.0)

RNA processing > RNA 5'-end capping > mRNA capping enzyme (6):
- Actinidia01112
- Actinidia01113
- Actinidia05347
- Actinidia13781
- Actinidia29133
- Actinidia29134

RNA processing > RNA 5'-end capping > mRNA cap methyltransferase (2):
Actinidia00329, Actinidia18565

RNA processing > RNA 5'-end capping > CBP80-CBP20 mRNA Cap-Binding complex (CBC) (3):
Actinidia06452, Actinidia22276, Actinidia35417

Identifier: 16.1
Parent bin: RNA processing
Child terms with annotated genes: RNA processing > RNA 5'-end capping > mRNA capping enzyme (6); RNA processing > RNA 5'-end capping > mRNA cap methyltransferase (2); RNA processing > RNA 5'-end capping > CBP80-CBP20 mRNA Cap-Binding complex (CBC) (3)
